2-deoxy-D-ribose 1-phosphate degradation in Capitella teleta

Class: Carbohydrate degradation. Proteins placed by automatic annotation (unreviewed entries).

Sub-pathway: D-glyceraldehyde 3-phosphate and acetaldehyde from 2-deoxy-alpha-D-ribose 1-phosphate
Step 2 of 2: deoxyribose-phosphate aldolase (EC 4.1.2.4). Genes: CapteG219406 (R7UWQ7)
  2-deoxy-D-ribose 5-phosphate = D-glyceraldehyde 3-phosphate + acetaldehyde [RHEA:12821]
